Solute transport > channels > MIP family > small basic intrinsic protein (SIP)
Actinidia chinensis, MapMan bin assignment (PLAZA 5.0)

Identifier: 24.3.1.4
Parent bin: Solute transport > channels > MIP family

Genes assigned to this bin (4):
- Actinidia06449
- Actinidia17314
- Actinidia22100
- Actinidia38626
